Pathway: Arginine biosynthesis - Acinetobacter cumulans
KEGG pathway acum00220
Organism: Acinetobacter cumulans (Prokaryotes > Bacteria > other Gammaproteobacteria > Acinetobacter)
Genes are placed on KEGG's reference pathway by orthology. The organism may not use every step.
Class: Metabolism > Amino acid metabolism

[Ornithine biosynthesis, glutamate => ornithine (module M00028, complete in this genome)]
1) L-Glutamate => N-Acetyl-L-glutamate. Acetyl-CoA + L-Glutamate <=> CoA + N-Acetyl-L-glutamate (R00259, EC 2.3.1.1). Catalysed by glutamate N-acetyltransferase / amino-acid N-acetyltransferase: argJ (C9E88_000925); amino-acid N-acetyltransferase: C9E88_004530.
2) N-Acetyl-L-glutamate => N-Acetyl-L-glutamate 5-phosphate. ATP + N-Acetyl-L-glutamate <=> ADP + N-Acetyl-L-glutamate 5-phosphate (R02649, EC 2.7.2.8). Catalysed by acetylglutamate kinase: argB (C9E88_000200).
3) N-Acetyl-L-glutamate 5-phosphate => N-Acetyl-L-glutamate 5-semialdehyde. N-Acetyl-L-glutamate 5-semialdehyde + Orthophosphate + NADP+ <=> N-Acetyl-L-glutamate 5-phosphate + NADPH + H+ (R03443, EC 1.2.1.38). Catalysed by N-acetyl-gamma-glutamyl-phosphate reductase: C9E88_011035.
4) N-Acetyl-L-glutamate 5-semialdehyde => N-Acetylornithine. N-Acetylornithine + 2-Oxoglutarate <=> N-Acetyl-L-glutamate 5-semialdehyde + L-Glutamate (R02283, EC 2.6.1.11). Catalysed by acetylornithine/N-succinyldiaminopimelate aminotransferase: C9E88_009530.
5) N-Acetylornithine <=> L-Ornithine. N-Acetylornithine + L-Glutamate <=> L-Ornithine + N-Acetyl-L-glutamate (R02282, EC 2.3.1.35). Catalysed by glutamate N-acetyltransferase / amino-acid N-acetyltransferase: argJ.

[Arginine biosynthesis, ornithine => arginine (module M00844, complete in this genome)]
1) Carbamoyl phosphate + L-Ornithine => L-Citrulline. Carbamoyl phosphate + L-Ornithine <=> Orthophosphate + L-Citrulline (R01398, EC 2.1.3.3). Catalysed by ornithine carbamoyltransferase: argF (C9E88_011065).
2) L-Citrulline + L-Aspartate => N-(L-Arginino)succinate. ATP + L-Citrulline + L-Aspartate <=> AMP + Diphosphate + N-(L-Arginino)succinate (R01954, EC 6.3.4.5). Catalysed by argininosuccinate synthase: argG (C9E88_008840).
3) N-(L-Arginino)succinate => L-Arginine + Fumarate. N-(L-Arginino)succinate <=> Fumarate + L-Arginine (R01086, EC 4.3.2.1). Catalysed by argininosuccinate lyase: argH (C9E88_005395).

[Ornithine-ammonia cycle (module M00978, partly present)]
1) Ammonia => L-Glutamine. ATP + L-Glutamate + Ammonia <=> ADP + Orthophosphate + L-Glutamine (R00253, EC 6.3.1.2). Catalysed by glutamine synthetase: glnA (C9E88_009115).
2) L-Glutamine => Carbamoyl phosphate. 2 ATP + L-Glutamine + HCO3- + H2O <=> 2 ADP + Orthophosphate + L-Glutamate + Carbamoyl phosphate (R00575, EC 6.3.5.5). Catalysed by carbamoyl-phosphate synthase large subunit: carB (C9E88_015640), carB (C9E88_17345); carbamoyl-phosphate synthase small subunit: carA (C9E88_016475), carA (C9E88_17350).
3) Carbamoyl phosphate => L-Citrulline. Reaction R01398 (argF), as in step 1 of module M00844.
4) L-Citrulline => N-(L-Arginino)succinate. Reaction R01954 (argG), as in step 2 of module M00844.
5) N-(L-Arginino)succinate => L-Arginine. Reaction R01086 (argH), as in step 3 of module M00844.
6) L-Arginine => CO2 + Ammonia. Reaction R13308. No gene is listed for this step.

[Further reactions]
- L-Glutamate <=> Ammonia. L-Glutamate + NADP+ + H2O <=> 2-Oxoglutarate + Ammonia + NADPH + H+ (R00248, EC 1.4.1.4). Catalysed by glutamate dehydrogenase (NADP+): C9E88_008565.
- L-Glutamine => Ammonia. L-Glutamine + H2O <=> L-Glutamate + Ammonia (R00256, EC 6.3.5.5). Catalysed by carbamoyl-phosphate synthase large subunit: carB; carbamoyl-phosphate synthase small subunit: carA.
- Urea <=> Urea-1-carboxylate. ATP + Urea + HCO3- <=> ADP + Orthophosphate + Urea-1-carboxylate (R00774, EC 6.3.4.6). Catalysed by urea/guanidine carboxylase: uca (C9E88_006635), uca (C9E88_012445).
- Urea-1-carboxylate => CO2. Urea-1-carboxylate + H2O <=> 2 CO2 + 2 Ammonia (R00005, EC 3.5.1.54). Catalysed by allophanate hydrolase: atzF (C9E88_006630).
- 2-Oxoglutarate => L-Glutamate. L-Alanine + 2-Oxoglutarate <=> Pyruvate + L-Glutamate (R00258, EC 2.6.1.2). Catalysed by alanine-synthesizing transaminase: C9E88_014115.
- 2-Oxoglutarate => L-Glutamate. L-Aspartate + 2-Oxoglutarate <=> Oxaloacetate + L-Glutamate (R00355, EC 2.6.1.1). Catalysed by aspartate aminotransferase: C9E88_014830.

[Modules complete in this genome]
- Ornithine biosynthesis, glutamate => ornithine (M00028)
- Arginine biosynthesis, ornithine => arginine (M00844)
